AGORA2 Campylobacter hominis ATCC BAA 381: Vitamin B2 metabolism
Organism: Campylobacter hominis ATCC BAA 381
11 reactions and 11 genes.

1. 3,4-Dihydroxy-2-butanone-4-phosphate synthase, EC 4.1.99.12
   D-ribulose 5-phosphate(2-) => 3,4-dihydroxy-2-butanone 4-phosphate + Formate + H+  (cytosol)
   Genes: 360107.7.1278_6.peg

2. riboflavin synthase, EC 2.5.1.9
   4-(1-D-Ribitylamino)-5-aminouracil + 3,4-dihydroxy-2-butanone 4-phosphate => 6,7-Dimethyl-8-(1-D-ribityl)lumazine + 2 H2O + phosphate  (cytosol)
   Genes: 360107.7.31_8.peg

3. riboflavin synthase, EC 2.5.1.9
   2 6,7-Dimethyl-8-(1-D-ribityl)lumazine => 4-(1-D-Ribitylamino)-5-aminouracil + Riboflavin  (cytosol)
   Genes: 360107.7.688_10.peg

4. Riboflavin Kinase, EC 2.7.1.26
   ATP + Riboflavin => ADP + FMN + H+  (cytosol)
   Genes: 360107.7.973_17_19.peg

5. FMN Adenylyltransferase, EC 2.7.7.2
   ATP + FMN + H+ => FAD + Diphosphate  (cytosol)
   Genes: 360107.7.973_17_19.peg

6. diaminohydroxyphosphoribosylaminopryrimidine deaminase (25drapp), EC 3.5.4.26
   2,5-Diamino-6-(ribosylamino)-4-(3H)-pyrimidinone 5-phosphate + H2O + H+ => 5-Amino-6-(5-phosphoribosylamino)uracil + Ammonium  (cytosol)
   Genes: 360107.7."1167_4.peg or 360107.7.127_2_5".peg

7. 5-amino-6-(5-phosphoribosylamino)uracil reductase, EC 1.1.1.193
   5-Amino-6-(5-phosphoribosylamino)uracil + H+ + NADPH => 5-Amino-6-(5-phosphoribitylamino)uracil + NADP+  (cytosol)
   Genes: 360107.7.127_2_5.peg

8. pyrimidine phosphatase, EC 3.1.3.-
   5-Amino-6-(5-phosphoribitylamino)uracil + H2O => 4-(1-D-Ribitylamino)-5-aminouracil + phosphate  (cytosol)

9. GTP cyclohydrolase II, EC 3.5.4.25
   GTP + 3 H2O => 2,5-Diamino-6-hydroxy-4-(5-phosphoribosylamino)-pyrimidine + Formate + 2 H+ + Diphosphate  (cytosol)
   Genes: 360107.7."1278_6.peg or 360107.7.1618".peg

10. diaminohydroxyphosphoribosylaminopyrimidine deaminase, EC 3.5.4.26
   2,5-Diamino-6-hydroxy-4-(5-phosphoribosylamino)-pyrimidine + H2O + H+ => 5-Amino-6-(5-phosphoribosylamino)uracil + Ammonium  (cytosol)
   Genes: 6666666.58932.peg.133 and 6666666.58932.peg.133

11. GTP diphosphokinase, EC 2.7.6.5
   ATP + GTP => AMP + Guanosine 3-diphosphate 5-triphosphate + H+  (cytosol)
   Genes: 6666666.58932.peg.1274